# Pyruvate metabolism - Pseudobacter ginsenosidimutans
KEGG pathway pgo00620
Organism: Pseudobacter ginsenosidimutans (Prokaryotes > Bacteria > Bacteroidota > Pseudobacter)
Derived from the reference map by orthology, which does not show that the pathway is active here.
Class: Metabolism > Carbohydrate metabolism

## Pyruvate oxidation, pyruvate => acetyl-CoA (module M00307, complete in this genome)
Step 1: Pyruvate + Thiamin diphosphate => 2-(alpha-Hydroxyethyl)thiamine diphosphate. Pyruvate + Thiamin diphosphate <=> 2-(alpha-Hydroxyethyl)thiamine diphosphate + CO2 (R00014, EC 1.2.4.1). Catalysed by pyruvate dehydrogenase E1 component subunit alpha: pdhA (FSB84_23770); pyruvate dehydrogenase E1 component subunit beta: FSB84_21630.
Step 2: 2-(alpha-Hydroxyethyl)thiamine diphosphate + Enzyme N6-(lipoyl)lysine <=> [Dihydrolipoyllysine-residue acetyltransferase] S-acetyldihydrolipoyllysine + Thiamin diphosphate (R03270, EC 1.2.4.1). Catalysed by pyruvate dehydrogenase E1 component subunit alpha: pdhA; pyruvate dehydrogenase E1 component subunit beta: FSB84_21630.
Step 3: [Dihydrolipoyllysine-residue acetyltransferase] S-acetyldihydrolipoyllysine <=> Acetyl-CoA + Enzyme N6-(dihydrolipoyl)lysine. Acetyl-CoA + Enzyme N6-(dihydrolipoyl)lysine <=> CoA + [Dihydrolipoyllysine-residue acetyltransferase] S-acetyldihydrolipoyllysine (R02569, EC 2.3.1.12). Catalysed by pyruvate dehydrogenase E2 component (dihydrolipoyllysine-residue acetyltransferase): FSB84_11230.
- Alternative to steps 1-3: Pyruvate => Acetyl-CoA. Pyruvate + CoA + NAD+ <=> Acetyl-CoA + CO2 + NADH + H+ (R00209, EC 1.2.1.104). Catalysed by pyruvate dehydrogenase E1 component subunit alpha: pdhA; pyruvate dehydrogenase E1 component subunit beta: FSB84_21630; dihydrolipoyl dehydrogenase: lpdA (FSB84_08420), lpdA (FSB84_28210); pyruvate dehydrogenase E2 component (dihydrolipoyllysine-residue acetyltransferase): FSB84_11230. Alternatively: 2 Reduced ferredoxin + Acetyl-CoA + CO2 + 2 H+ <=> 2 Oxidized ferredoxin + Pyruvate + CoA (R01196, EC 1.2.7.11). Catalysed by 2-oxoglutarate/2-oxoacid ferredoxin oxidoreductase subunit alpha: FSB84_05045; 2-oxoglutarate/2-oxoacid ferredoxin oxidoreductase subunit beta: FSB84_05765.
Step 4: Enzyme N6-(dihydrolipoyl)lysine <=> Enzyme N6-(lipoyl)lysine. Enzyme N6-(dihydrolipoyl)lysine + NAD+ <=> Enzyme N6-(lipoyl)lysine + NADH + H+ (R07618, EC 1.8.1.4). Catalysed by dihydrolipoyl dehydrogenase: lpdA.

## CAM (Crassulacean acid metabolism), dark (module M00168, complete in this genome)
Step 1: Phosphoenolpyruvate + CO2 => Oxaloacetate. Orthophosphate + Oxaloacetate <=> H2O + Phosphoenolpyruvate + CO2 (R00345, EC 4.1.1.31). Catalysed by phosphoenolpyruvate carboxylase: FSB84_01560.
Step 2: Oxaloacetate <=> (S)-Malate. (S)-Malate + NAD+ <=> Oxaloacetate + NADH + H+ (R00342, EC 1.1.1.37). Catalysed by malate dehydrogenase: mdh (FSB84_13370).

## Further reactions
- (S)-Malate <=> Pyruvate + CO2. (S)-Malate + NADP+ <=> Pyruvate + CO2 + NADPH + H+ (R00216, EC 1.1.1.40). Catalysed by malate dehydrogenase (oxaloacetate-decarboxylating)(NADP+): FSB84_01360.
- Pyruvate <=> Phosphoenolpyruvate. ATP + Pyruvate + H2O <=> AMP + Phosphoenolpyruvate + Orthophosphate (R00199, EC 2.7.9.2). Catalysed by pyruvate, water dikinase: ppsA (FSB84_30010).
- Phosphoenolpyruvate => Pyruvate. ATP + Pyruvate <=> ADP + Phosphoenolpyruvate (R00200, EC 2.7.1.40). Catalysed by pyruvate kinase: pyk (FSB84_17810).
- Acetyl phosphate => Acetate. Acetyl phosphate + H2O <=> Acetate + Orthophosphate (R00317, EC 3.6.1.7). Catalysed by acylphosphatase: FSB84_13705.
- Acetate <=> Acetyl adenylate. ATP + Acetate <=> Diphosphate + Acetyl adenylate (R00316, EC 6.2.1.1). Catalysed by acetyl-CoA synthetase: acs (FSB84_05130).
- Acetyl adenylate <=> Acetyl-CoA. Acetyl adenylate + CoA <=> AMP + Acetyl-CoA (R00236, EC 6.2.1.1). Catalysed by acetyl-CoA synthetase: acs.
- Acetyl-CoA => Acetoacetyl-CoA. 2 Acetyl-CoA <=> CoA + Acetoacetyl-CoA (R00238, EC 2.3.1.9). Catalysed by acetyl-CoA C-acetyltransferase: FSB84_21590.
- Acetyl-CoA => (S)-Malate. (S)-Malate + CoA <=> Acetyl-CoA + H2O + Glyoxylate (R00472, EC 2.3.3.9). Catalysed by malate synthase: aceB (FSB84_02680).
- Acetyl-CoA => Malonyl-CoA. ATP + Acetyl-CoA + HCO3- <=> ADP + Orthophosphate + Malonyl-CoA (R00742, EC 6.4.1.2). Catalysed by acetyl-CoA carboxylase, biotin carboxylase subunit: accC (FSB84_13410); acetyl-CoA carboxylase carboxyl transferase subunit alpha: FSB84_00255; acetyl-CoA carboxylase carboxyl transferase subunit beta: FSB84_19315; acetyl-CoA carboxylase biotin carboxyl carrier protein: accB (FSB84_13405).
- Acetyl-CoA => alpha-Isopropylmalate. alpha-Isopropylmalate + CoA <=> Acetyl-CoA + 3-Methyl-2-oxobutanoic acid + H2O (R01213, EC 2.3.3.13). Catalysed by 2-isopropylmalate synthase: FSB84_12820.
- (R)-Lactate <=> Pyruvate. (R)-Lactate + NAD+ <=> Pyruvate + NADH + H+ (R00704, EC 1.1.1.28). Catalysed by D-lactate dehydrogenase: FSB84_21045.
- Oxaloacetate <=> Phosphoenolpyruvate. ATP + Oxaloacetate <=> ADP + Phosphoenolpyruvate + CO2 (R00341, EC 4.1.1.49). Catalysed by phosphoenolpyruvate carboxykinase (ATP): pckA (FSB84_11405).
- Phosphoenolpyruvate => Pyruvate. Nucleoside triphosphate + Pyruvate <=> NDP + Phosphoenolpyruvate (R02320, EC 2.7.1.40). Catalysed by pyruvate kinase: pyk.
- (S)-Malate <=> Fumarate. (S)-Malate <=> Fumarate + H2O (R01082, EC 4.2.1.2). Catalysed by fumarate hydratase, class II: fumC (FSB84_03845).
- (S)-Malate <=> Oxaloacetate. (S)-Malate + FAD <=> Oxaloacetate + FADH2 (R01257, EC 1.1.5.4). Catalysed by malate dehydrogenase (quinone): mqo (FSB84_10625).
- Ethanol <=> Acetaldehyde. Ethanol + NADP+ <=> Acetaldehyde + NADPH + H+ (R00746, EC 1.1.1.2). Catalysed by alcohol dehydrogenase (NADP+): FSB84_26515.
- Acetaldehyde <=> Acetate. Acetaldehyde + NAD+ + H2O <=> Acetate + NADH + H+ (R00710, EC 1.2.1.3). Catalysed by aldehyde dehydrogenase (NAD+): FSB84_05415.
- Acetaldehyde <=> Acetate. Acetaldehyde + NADP+ + H2O <=> Acetate + NADPH + H+ (R00711, EC 1.2.1.-). Catalysed by aldehyde dehydrogenase: FSB84_21150.
- Ethanol <=> Acetaldehyde. Ethanol + NAD+ <=> Acetaldehyde + NADH + H+ (R00754, EC 1.1.1.1). Catalysed by S-(hydroxymethyl)glutathione dehydrogenase / alcohol dehydrogenase: FSB84_27365.
- (R)-S-Lactoylglutathione => (R)-Lactate. (R)-S-Lactoylglutathione + H2O <=> Glutathione + (R)-Lactate (R01736, EC 3.1.2.6). Catalysed by hydroxyacylglutathione hydrolase: FSB84_09605.
- (R)-S-Lactoylglutathione <=> Methylglyoxal. (R)-S-Lactoylglutathione <=> Glutathione + Methylglyoxal (R02530, EC 4.4.1.5). Catalysed by lactoylglutathione lyase: FSB84_16525.

## Modules complete in this genome
- CAM (Crassulacean acid metabolism), dark (M00168)
- Pyruvate oxidation, pyruvate => acetyl-CoA (M00307)
